Regulon: LOC103840139 targets
Species: Brassica rapa
Database: PlantRegMap
Product: NAC domain-containing protein 12
Method: promoter motif matches that lie in conserved elements or pass the FunTFBS conservation filter

Targets with a functional binding site (FunTFBS) (3):
LOC103846267, LOC103871716, LOC103875231

Targets with a motif in a conserved element (79):
LOC103850733, LOC103837952, LOC103833534, LOC103838627, LOC103873092, TRNAV-AAC, LOC103865027, LOC103873193, LOC103851880, LOC103835717, LOC103842558, LOC103865747, LOC103869377, LOC103845820, LOC103854247, LOC103869200, LOC103865524, LOC103851309, LOC103842414, LOC103867306, LOC103874975, TRNAS-GCU, LOC103859146, LOC103863659, LOC103851234,
LOC103846668, LOC103862731, LOC103845242, LOC103865435, LOC103837412, LOC103858074, LOC103865224, LOC103854430, LOC103838611, LOC103866723, LOC103855520, LOC103851494, TRNAT-AGU, LOC103872089, LOC103854008, LOC103851502, LOC103871182, LOC103839436, LOC103874909, LOC103872315, LOC103846635, LOC103864199, LOC103846610, LOC103839438, LOC103856180,
LOC103828045, LOC103870085, LOC103846894, LOC103827731, LOC103864134, LOC103830162, LOC103870460, LOC103858072, LOC103852181, LOC103838444, LOC103861873, LOC103845903, LOC103846043, LOC103850848, LOC103851663, LOC103866184, LOC103831155, LOC103838362, LOC103842707, LOC103852924, LOC103846609, LOC103857611, LOC103832178, LOC103848233, LOC103850528,
LOC103832283, LOC103828970, LOC103846280, LOC103841328
